Carbohydrate metabolism > starch metabolism > biosynthesis > ISA1-ISA2 isoamylase-type starch debranching complex > component ISA1
Actinidia chinensis, MapMan bin assignment (PLAZA 5.0)

Identifier: 3.2.2.6.1
Parent bin: Carbohydrate metabolism > starch metabolism > biosynthesis > ISA1-ISA2 isoamylase-type starch debranching complex

Genes assigned to this bin (1):
- Actinidia38514
